A KEGG organism pathway
Organism: Aurantimicrobium sp. MWH-Uga1 (Prokaryotes > Bacteria > Actinomycetota > Aurantimicrobium)
Genes are placed on KEGG's reference pathway by orthology. The organism may not use every step.

Reaction sequence 1 (genes listed for only part of it)
(1) D-Glucose 1-phosphate => UDP-glucose. UTP + D-Glucose 1-phosphate <=> Diphosphate + UDP-glucose (R00289, EC 2.7.7.9). Catalysed by UTP--glucose-1-phosphate uridylyltransferase: gtaB_1 (AURUGA1_01259), gtaB_2 (AURUGA1_01486).
(2) UDP-glucose => Amylose. Reaction R00292. No gene is listed for this step.
(3) From the substrate of step 1: D-Glucose 1-phosphate => ADP-glucose. ATP + D-Glucose 1-phosphate <=> Diphosphate + ADP-glucose (R00948, EC 2.7.7.27). Catalysed by glucose-1-phosphate adenylyltransferase: glgC (AURUGA1_00779).
(4) ADP-glucose => Amylose. Reaction R02421. No gene is listed for this step.
(5) Amylose <=> Starch (R02110, EC 2.4.1.18). Catalysed by 1,4-alpha-glucan branching enzyme: glgB (AURUGA1_00583).

Further reactions
* Starch => D-Glucose 1-phosphate. Starch + Orthophosphate <=> Amylose + D-Glucose 1-phosphate (R02111, EC 2.4.1.1). Catalysed by glycogen debranching enzyme: glgX (AURUGA1_00585).
* D-Glucose 1-phosphate <=> D-Glucose 6-phosphate (R08639, EC 5.4.2.2). Catalysed by phosphoglucomutase: pgm (AURUGA1_00075).
* D-Glucose => D-Glucose 6-phosphate. ATP + D-Glucose <=> ADP + D-Glucose 6-phosphate (R00299, EC 2.7.1.2). Catalysed by glucokinase: glkA (AURUGA1_00717).
* D-Glucose 6-phosphate <=> D-Fructose 6-phosphate (R00771, EC 5.3.1.9). Catalysed by glucose-6-phosphate isomerase: pgi (AURUGA1_009782).
* D-Glucose 1-phosphate + ADP-glucose => alpha-Maltose 1-phosphate. ADP-glucose + D-Glucose 1-phosphate <=> ADP + alpha-Maltose 1-phosphate (R11530, EC 2.4.1.342). Catalysed by alpha-maltose-1-phosphate synthase: glgA (AURUGA1_00780).
* alpha-Maltose 1-phosphate => Amylose. alpha-Maltose 1-phosphate + Amylose(n) <=> Orthophosphate + Amylose(n+2) (R09994, EC 2.4.99.16). Catalysed by starch synthase (maltosyl-transferring): glgE2 (AURUGA1_00584).
* Maltose => D-Glucose. Maltose + H2O <=> 2 D-Glucose (R00028, EC 3.2.1.20). Catalysed by alpha-glucosidase: malL_1 (AURUGA1_01038), malL_2 (AURUGA1_01451).
* Dextrin => D-Glucose. Dextrin + H2O <=> D-Glucose + Dextrin (R01791, EC 3.2.1.10). Catalysed by oligo-1,6-glucosidase: malL_3 (AURUGA1_01491).
* Sucrose => D-Glucose + D-Fructose. Sucrose + H2O <=> D-Fructose + D-Glucose (R00801, EC 3.2.1.10, 3.2.1.20, 3.2.1.26). Catalysed by oligo-1,6-glucosidase: malL_3; alpha-glucosidase: malL_1, malL_2; beta-fructofuranosidase: bfrA (AURUGA1_01039).
* D-Fructose => D-Fructose 6-phosphate. ATP + D-Fructose <=> ADP + D-Fructose 6-phosphate (R00760, EC 2.7.1.4). Catalysed by fructokinase: kdgK (AURUGA1_00350).
* Sucrose 6-phosphate => D-Fructose + D-Glucose 6-phosphate. Sucrose 6-phosphate + H2O <=> D-Fructose + D-Glucose 6-phosphate (R03921, EC 3.2.1.26). Catalysed by beta-fructofuranosidase: bfrA.
* Sucrose => D-Fructose + Amylose. Sucrose + Amylose <=> D-Fructose + Amylose (R01823, EC 2.4.1.4). Catalysed by amylosucrase: ams (AURUGA1_00384).
* Isomaltose => D-Glucose. Isomaltose + H2O <=> alpha-D-Glucose + D-Glucose (R01718, EC 3.2.1.10). Catalysed by oligo-1,6-glucosidase: malL_3.

Name of this pathway: Starch and sucrose metabolism - Aurantimicrobium sp. MWH-Uga1
KEGG pathway auw00500
Class: Metabolism > Carbohydrate metabolism
